Galactose metabolism in Secundilactobacillus pentosiphilus

Class: Carbohydrate metabolism. Proteins placed by automatic annotation (unreviewed entries).

Member: galactokinase (EC 2.7.1.6). Genes: galK (IWT140_00962, A0A1Z5INP5)
  alpha-D-galactose + ATP = alpha-D-galactose 1-phosphate + ADP + H(+) [RHEA:13553]
Member: UDP-glucose--hexose-1-phosphate uridylyltransferase (EC 2.7.7.12). Genes: galT (IWT140_00964, A0A1Z5IP60)
  alpha-D-galactose 1-phosphate + UDP-alpha-D-glucose = alpha-D-glucose 1-phosphate + UDP-alpha-D-galactose [RHEA:13989]
Member: UDP-glucose 4-epimerase (EC 5.1.3.2). Genes: galE_2 (IWT140_00963, A0A1Z5IT39)
  UDP-alpha-D-glucose = UDP-alpha-D-galactose [RHEA:22168]
